Glycerophospholipid metabolism in Mangrovactinospora gilvigrisea

Class: Membrane lipid metabolism. Proteins placed by automatic annotation (unreviewed entries).

Member: glycerol-3-phosphate dehydrogenase [NAD(P)(+)] (EC 1.1.1.94); glycerol-3-phosphate dehydrogenase (NAD(+)) (EC 1.1.1.8). Genes: gpsA (BIV57_14675, A0A1J7C572)
  sn-glycerol 3-phosphate + NAD(+) = dihydroxyacetone phosphate + NADH + H(+) [RHEA:11092]
  sn-glycerol 3-phosphate + NADP(+) = dihydroxyacetone phosphate + NADPH + H(+) [RHEA:11096]
